9305 (GEMsforTrophicLevels): Transport reactions (part 16 of 20)
Organism: Sarcophilus harrisii
4114 reactions and 587 genes.

3172. Transport of TrpArgAla, Extracellular (TRPARGALAt)
   H+ [extracellular] + Tryptophanyl-Arginyl-Alanine [extracellular] ⇌ H+ [cytosol] + Tryptophanyl-Arginyl-Alanine [cytosol]
   Genes: SLC15A1 or SLC15A2

3173. Transport of TrpAspAsp, Extracellular (TRPASPASPt)
   H+ [extracellular] + Tryptophanyl-Aspartyl-Aspartate [extracellular] ⇌ H+ [cytosol] + Tryptophanyl-Aspartyl-Aspartate [cytosol]
   Genes: SLC15A1 or SLC15A2

3174. Transport of TrpGlnGln, Extracellular (TRPGLNGLNt)
   H+ [extracellular] + Tryptophanyl-Glutaminyl-Glutamine [extracellular] ⇌ H+ [cytosol] + Tryptophanyl-Glutaminyl-Glutamine [cytosol]
   Genes: SLC15A1 or SLC15A2

3175. Transport of TrpGluGly, Extracellular (TRPGLUGLYt)
   H+ [extracellular] + Tryptophanyl-Glutamyl-Glycine [extracellular] ⇌ H+ [cytosol] + Tryptophanyl-Glutamyl-Glycine [cytosol]
   Genes: SLC15A1 or SLC15A2

3176. Transport of TrpGluLeu, Extracellular (TRPGLULEUt)
   H+ [extracellular] + Tryptophanyl-Glutamyl-Leucine [extracellular] ⇌ H+ [cytosol] + Tryptophanyl-Glutamyl-Leucine [cytosol]
   Genes: SLC15A1 or SLC15A2

3177. Transport of TrpGluPro, Extracellular (TRPGLUPROt)
   H+ [extracellular] + Tryptophanyl-Glutamyl-Proline [extracellular] ⇌ H+ [cytosol] + Tryptophanyl-Glutamyl-Proline [cytosol]
   Genes: SLC15A1 or SLC15A2

3178. Transport of TrpGlutyr, Extracellular (TRPGLUTYRt)
   H+ [extracellular] + Tryptophanyl-Glutamyl-Tyrosine [extracellular] ⇌ H+ [cytosol] + Tryptophanyl-Glutamyl-Tyrosine [cytosol]
   Genes: SLC15A1 or SLC15A2

3179. Transport of TrpGlyLeu, Extracellular (TRPGLYLEUt)
   H+ [extracellular] + Tryptophanyl-Glycyl-Leucine [extracellular] ⇌ H+ [cytosol] + Tryptophanyl-Glycyl-Leucine [cytosol]
   Genes: SLC15A1 or SLC15A2

3180. Transport of TrpGlyPhe, Extracellular (TRPGLYPHEt)
   H+ [extracellular] + Tryptophanyl-Glycyl-Phenylalanine [extracellular] ⇌ H+ [cytosol] + Tryptophanyl-Glycyl-Phenylalanine [cytosol]
   Genes: SLC15A1 or SLC15A2

3181. Transport of TrpGlyVal, Extracellular (TRPGLYVALt)
   H+ [extracellular] + Tryptophanyl-Glycyl-Valine [extracellular] ⇌ H+ [cytosol] + Tryptophanyl-Glycyl-Valine [cytosol]
   Genes: SLC15A1 or SLC15A2

3182. Transport of TrpHisMet, Extracellular (TRPHISMETt)
   H+ [extracellular] + Tryptophanyl-Histidyl-Methionine [extracellular] ⇌ H+ [cytosol] + Tryptophanyl-Histidyl-Methionine [cytosol]
   Genes: SLC15A1 or SLC15A2

3183. Transport of TrpIleLys, Extracellular (TRPILELYSt)
   H+ [extracellular] + Tryptophanyl-Isoleucyl-Lysine [extracellular] ⇌ H+ [cytosol] + Tryptophanyl-Isoleucyl-Lysine [cytosol]
   Genes: SLC15A1 or SLC15A2

3184. Transport of TrpIleTrp, Extracellular (TRPILETRPt)
   H+ [extracellular] + Tryptophanyl-Isoleucyl-Tryptophan [extracellular] ⇌ H+ [cytosol] + Tryptophanyl-Isoleucyl-Tryptophan [cytosol]
   Genes: SLC15A1 or SLC15A2

3185. Transport of TrpLeuVal, Extracellular (TRPLEUVALt)
   H+ [extracellular] + Tryptophanyl-Leucyl-Valine [extracellular] ⇌ H+ [cytosol] + Tryptophanyl-Leucyl-Valine [cytosol]
   Genes: SLC15A1 or SLC15A2

3186. Transport of TrpLys, Extracellular (TRPLYSt)
   H+ [extracellular] + Tryptophanyl-Lysine [extracellular] ⇌ H+ [cytosol] + Tryptophanyl-Lysine [cytosol]
   Genes: SLC15A1 or SLC15A2

3187. Transport of TrpMetArg, Extracellular (TRPMETARGt)
   H+ [extracellular] + Tryptophanyl-Methionyl-Arginine [extracellular] ⇌ H+ [cytosol] + Tryptophanyl-Methionyl-Arginine [cytosol]
   Genes: SLC15A1 or SLC15A2

3188. Transport of TrpMetVal, Extracellular (TRPMETVALt)
   H+ [extracellular] + Tryptophanyl-Methionyl-Valine [extracellular] ⇌ H+ [cytosol] + Tryptophanyl-Methionyl-Valine [cytosol]
   Genes: SLC15A1 or SLC15A2

3189. Transport of TrpPhe, Extracellular (TRPPHEt)
   H+ [extracellular] + Tryptophanyl-Phenylalanine [extracellular] ⇌ H+ [cytosol] + Tryptophanyl-Phenylalanine [cytosol]
   Genes: SLC15A1 or SLC15A2

3190. Transport of TrpProGly, Extracellular (TRPPROGLYt)
   H+ [extracellular] + Tryptophanyl-Prolyl-Glycine [extracellular] ⇌ H+ [cytosol] + Tryptophanyl-Prolyl-Glycine [cytosol]
   Genes: SLC15A1 or SLC15A2

3191. Transport of TrpProLeu, Extracellular (TRPPROLEUt)
   H+ [extracellular] + Tryptophanyl-Prolyl-Leucine [extracellular] ⇌ H+ [cytosol] + Tryptophanyl-Prolyl-Leucine [cytosol]
   Genes: SLC15A1 or SLC15A2

3192. Transport of TrpProVal, Extracellular (TRPPROVALt)
   H+ [extracellular] + Tryptophanyl-Prolyl-Valine [extracellular] ⇌ H+ [cytosol] + Tryptophanyl-Prolyl-Valine [cytosol]
   Genes: SLC15A1 or SLC15A2

3193. Transport of TrpSertyr, Extracellular (TRPSERTYRt)
   H+ [extracellular] + Tryptophanyl-Seryl-Tyrosine [extracellular] ⇌ H+ [cytosol] + Tryptophanyl-Seryl-Tyrosine [cytosol]
   Genes: SLC15A1 or SLC15A2

3194. Transport of TrpThrGlu, Extracellular (TRPTHRGLUt)
   H+ [extracellular] + Tryptophanyl-Threonyl-Glutamate [extracellular] ⇌ H+ [cytosol] + Tryptophanyl-Threonyl-Glutamate [cytosol]
   Genes: SLC15A1 or SLC15A2

3195. Transport of TrpThrIle, Extracellular (TRPTHRILEt)
   H+ [extracellular] + Tryptophanyl-Threonyl-Isoleucine [extracellular] ⇌ H+ [cytosol] + Tryptophanyl-Threonyl-Isoleucine [cytosol]
   Genes: SLC15A1 or SLC15A2

3196. Transport of TrpThrtyr, Extracellular (TRPTHRTYRt)
   H+ [extracellular] + Tryptophanyl-Threonyl-Tyrosine [extracellular] ⇌ H+ [cytosol] + Tryptophanyl-Threonyl-Tyrosine [cytosol]
   Genes: SLC15A1 or SLC15A2

3197. Transport of TrptyrGln, Extracellular (TRPTYRGLNt)
   H+ [extracellular] + Tryptophanyl-Tyrosyl-Glutamine [extracellular] ⇌ H+ [cytosol] + Tryptophanyl-Tyrosyl-Glutamine [cytosol]
   Genes: SLC15A1 or SLC15A2

3198. Transport of Trptyrtyr, Extracellular (TRPTYRTYRt)
   H+ [extracellular] + Tryptophanyl-Tyrosyl-Tyrosine [extracellular] ⇌ H+ [cytosol] + Tryptophanyl-Tyrosyl-Tyrosine [cytosol]
   Genes: SLC15A1 or SLC15A2

3199. Transport of TrpValAsp, Extracellular (TRPVALASPt)
   H+ [extracellular] + Tryptophanyl-Valyl-Aspartate [extracellular] ⇌ H+ [cytosol] + Tryptophanyl-Valyl-Aspartate [cytosol]
   Genes: SLC15A1 or SLC15A2

3200. Transport of TyrAla, Extracellular (TYRALAt)
   H+ [extracellular] + Tyrosyl-Alanine [extracellular] ⇌ H+ [cytosol] + Tyrosyl-Alanine [cytosol]
   Genes: SLC15A1 or SLC15A2

3201. Transport of TyrAlaPhe, Extracellular (TYRALAPHEt)
   H+ [extracellular] + Tyrosyl-Alaninyl-Phenylalanine [extracellular] ⇌ H+ [cytosol] + Tyrosyl-Alaninyl-Phenylalanine [cytosol]
   Genes: SLC15A1 or SLC15A2

3202. Transport of TyrArgGlu, Extracellular (TYRARGGLUt)
   H+ [extracellular] + Tyrosyl-Arginyl-Glutamate [extracellular] ⇌ H+ [cytosol] + Tyrosyl-Arginyl-Glutamate [cytosol]
   Genes: SLC15A1 or SLC15A2

3203. Transport of TyrArgSer, Extracellular (TYRARGSERt)
   H+ [extracellular] + Tyrosyl-Arginyl-Serine [extracellular] ⇌ H+ [cytosol] + Tyrosyl-Arginyl-Serine [cytosol]
   Genes: SLC15A1 or SLC15A2

3204. Transport of TyrAspArg, Extracellular (TYRASPARGt)
   H+ [extracellular] + Tyrosyl-Aspartyl-Arginine [extracellular] ⇌ H+ [cytosol] + Tyrosyl-Aspartyl-Arginine [cytosol]
   Genes: SLC15A1 or SLC15A2

3205. Transport of TyrCysGly, Extracellular (TYRCYSGLYt)
   H+ [extracellular] + Tyrosyl-Cysteinyl-Glycine [extracellular] ⇌ H+ [cytosol] + Tyrosyl-Cysteinyl-Glycine [cytosol]
   Genes: SLC15A1 or SLC15A2

3206. Transport of TyrCysThr, Extracellular (TYRCYSTHRt)
   H+ [extracellular] + Tyrosyl-Cysteinyl-Threonine [extracellular] ⇌ H+ [cytosol] + Tyrosyl-Cysteinyl-Threonine [cytosol]
   Genes: SLC15A1 or SLC15A2

3207. Transport of TyrGlu, Extracellular (TYRGLUt)
   H+ [extracellular] + Tyrosyl-Glutamate [extracellular] ⇌ H+ [cytosol] + Tyrosyl-Glutamate [cytosol]
   Genes: SLC15A1 or SLC15A2

3208. Transport of TyrLeuArg, Extracellular (TYRLEUARGt)
   H+ [extracellular] + Tyrosyl-Leucyl-Arginine [extracellular] ⇌ H+ [cytosol] + Tyrosyl-Leucyl-Arginine [cytosol]
   Genes: SLC15A1 or SLC15A2

3209. Transport of TyrPhetyr, Extracellular (TYRPHETYRt)
   H+ [extracellular] + Tyrosyl-Phenylalanyl-Tyrosine [extracellular] ⇌ H+ [cytosol] + Tyrosyl-Phenylalanyl-Tyrosine [cytosol]
   Genes: SLC15A1 or SLC15A2

3210. Transport of TyrThr, Extracellular (TYRTHRt)
   H+ [extracellular] + Tyrosyl-Threonine [extracellular] ⇌ H+ [cytosol] + Tyrosyl-Threonine [cytosol]
   Genes: SLC15A1 or SLC15A2

3211. Transport of TyrTrpPhe, Extracellular (TYRTRPPHEt)
   H+ [extracellular] + Tyrosyl-Tryptophanyl-Phenylalanine [extracellular] ⇌ H+ [cytosol] + Tyrosyl-Tryptophanyl-Phenylalanine [cytosol]
   Genes: SLC15A1 or SLC15A2

3212. Transport of Tyrtyr, Extracellular (TYRTYRt)
   H+ [extracellular] + Tyrosyl-Tyrosine [extracellular] ⇌ H+ [cytosol] + Tyrosyl-Tyrosine [cytosol]
   Genes: SLC15A1 or SLC15A2

3213. Transport of TyrValMet, Extracellular (TYRVALMETt)
   H+ [extracellular] + Tyrosyl-Valyl-Methionine [extracellular] ⇌ H+ [cytosol] + Tyrosyl-Valyl-Methionine [cytosol]
   Genes: SLC15A1 or SLC15A2

3214. Transport of ValArgGly, Extracellular (VALARGGLYt)
   H+ [extracellular] + Valyl-Arginyl-Glycine [extracellular] ⇌ H+ [cytosol] + Valyl-Arginyl-Glycine [cytosol]
   Genes: SLC15A1 or SLC15A2

3215. Transport of ValHisAsn, Extracellular (VALHISASNt)
   H+ [extracellular] + Valyl-Histidyl-Asparagine [extracellular] ⇌ H+ [cytosol] + Valyl-Histidyl-Asparagine [cytosol]
   Genes: SLC15A1 or SLC15A2

3216. Transport of ValLeuPhe, Extracellular (VALLEUPHEt)
   H+ [extracellular] + Valyl-Leucyl-Phenylalanine [extracellular] ⇌ H+ [cytosol] + Valyl-Leucyl-Phenylalanine [cytosol]
   Genes: SLC15A1 or SLC15A2

3217. Transport of ValLystyr, Extracellular (VALLYSTYRt)
   H+ [extracellular] + Valyl-Lysyl-Tyrosine [extracellular] ⇌ H+ [cytosol] + Valyl-Lysyl-Tyrosine [cytosol]
   Genes: SLC15A1 or SLC15A2

3218. Transport of ValPheArg, Extracellular (VALPHEARGt)
   H+ [extracellular] + Valyl-Phenylalanyl-Arginine [extracellular] ⇌ H+ [cytosol] + Valyl-Phenylalanyl-Arginine [cytosol]
   Genes: SLC15A1 or SLC15A2

3219. Transport of ValProTrp, Extracellular (VALPROTRPt)
   H+ [extracellular] + Valyl-Prolyl-Tryptophan [extracellular] ⇌ H+ [cytosol] + Valyl-Prolyl-Tryptophan [cytosol]
   Genes: SLC15A1 or SLC15A2

3220. Transport of ValSerArg, Extracellular (VALSERARGt)
   H+ [extracellular] + Valyl-Seryl-Arginine [extracellular] ⇌ H+ [cytosol] + Valyl-Seryl-Arginine [cytosol]
   Genes: SLC15A1 or SLC15A2

3221. Transport of ValTrpPhe, Extracellular (VALTRPPHEt)
   H+ [extracellular] + Valyl-Tryptophanyl-Phenylalanine [extracellular] ⇌ H+ [cytosol] + Valyl-Tryptophanyl-Phenylalanine [cytosol]
   Genes: SLC15A1 or SLC15A2

3222. Transport of ValTrpVal, Extracellular (VALTRPVALt)
   H+ [extracellular] + Valyl-Tryptophanyl-Valine [extracellular] ⇌ H+ [cytosol] + Valyl-Tryptophanyl-Valine [cytosol]
   Genes: SLC15A1 or SLC15A2

3223. Transport of ValVal, Extracellular (VALVALt)
   H+ [extracellular] + Valyl-Valine [extracellular] ⇌ H+ [cytosol] + Valyl-Valine [cytosol]
   Genes: SLC15A1 or SLC15A2

3224. Transport of TrpGlyAsp, Extracellular (TRPGLYASPt)
   H+ [extracellular] + Tryptophanyl-Glycyl-Aspartate [extracellular] ⇌ H+ [cytosol] + Tryptophanyl-Glycyl-Aspartate [cytosol]
   Genes: SLC15A1 or SLC15A2

3225. Transport of 2-Palmitoylglycerophosphocholine (PCHOL2PALM_HSte)
   2-Palmitoylglycerophosphocholine [extracellular] ⇌ 2-Palmitoylglycerophosphocholine [cytosol]

3226. Transport of 1-Gamma-Linolenoyl-Cholesterol, Cholesterol-Ester (18:3, Delta 6, 9, 12) (XOLEST183te)
   1-Gamma-Linolenoyl-Cholesterol, Cholesterol-Ester (18:3, Delta 6, 9, 12) [extracellular] ⇌ 1-Gamma-Linolenoyl-Cholesterol, Cholesterol-Ester (18:3, Delta 6, 9, 12) [cytosol]

3227. Intracellular Transport of 1-Gamma-Linolenoyl-Cholesterol, Cholesterol-Ester (18:3, Delta 6, 9, 12) (XOLEST183tl)
   1-Gamma-Linolenoyl-Cholesterol, Cholesterol-Ester (18:3, Delta 6, 9, 12) [cytosol] ⇌ 1-Gamma-Linolenoyl-Cholesterol, Cholesterol-Ester (18:3, Delta 6, 9, 12) [lysosome]

3228. Transport of 1-Gamma-Linolenoyl-Cholesterol, Cholesterol-Ester (18:2, Delta 9, 12) (XOLEST182_HSte)
   1-Linoleoyl-Cholesterol, Cholesterol-Ester (18:2, Delta 9, 12) [extracellular] ⇌ 1-Linoleoyl-Cholesterol, Cholesterol-Ester (18:2, Delta 9, 12) [cytosol]

3229. Intracellular Transport of 1-Linoleoyl-Cholesterol, Cholesterol-Ester (18:2, Delta 9, 12) (XOLEST182tl)
   1-Linoleoyl-Cholesterol, Cholesterol-Ester (18:2, Delta 9, 12) [cytosol] ⇌ 1-Linoleoyl-Cholesterol, Cholesterol-Ester (18:2, Delta 9, 12) [lysosome]

3230. Transport of 1-Vaccenoyl-Cholesterol, Cholesterol-Ester (18:1, Delta 11) (XOLEST181_HSte)
   1-Vaccenoyl-Cholesterol, Cholesterol-Ester (18:1, Delta 11) [extracellular] ⇌ 1-Vaccenoyl-Cholesterol, Cholesterol-Ester (18:1, Delta 11) [cytosol]

3231. Intracellular Transport of 1-Vaccenoyl-Cholesterol, Cholesterol-Ester (18:1, Delta 11) (XOLEST181tl)
   1-Vaccenoyl-Cholesterol, Cholesterol-Ester (18:1, Delta 11) [cytosol] ⇌ 1-Vaccenoyl-Cholesterol, Cholesterol-Ester (18:1, Delta 11) [lysosome]

3232. Transport of 1-Timnodnoyl-Cholesterol, Cholesterol-Ester (20:5, Delta 5, 8, 11, 14, 17) (XOLEST205_HSte)
   1-Timnodnoyl-Cholesterol, Cholesterol-Ester (20:5, Delta 5,8,11,14,17) [extracellular] ⇌ 1-Timnodnoyl-Cholesterol, Cholesterol-Ester (20:5, Delta 5,8,11,14,17) [cytosol]

3233. Intracellular Transport of 1-Timnodnoyl-Cholesterol, Cholesterol-Ester (20:5, Delta 5, 8, 11, 14, 17) (XOLEST205tl)
   1-Timnodnoyl-Cholesterol, Cholesterol-Ester (20:5, Delta 5,8,11,14,17) [cytosol] ⇌ 1-Timnodnoyl-Cholesterol, Cholesterol-Ester (20:5, Delta 5,8,11,14,17) [lysosome]

3234. Transport of Cholesteryl Arachidonate, Cholesterol-Ester (20:4, Delta 5, 8, 11, 14) (XOLEST204_HSte)
   Cholesteryl Arachidonate, Cholesterol-Ester (20:4, Delta 5,8,11,14) [extracellular] ⇌ Cholesteryl Arachidonate, Cholesterol-Ester (20:4, Delta 5,8,11,14) [cytosol]

3235. Intracellular Transport of Cholesteryl Arachidonate, Cholesterol-Ester (20:4, Delta 5, 8, 11, 14) (XOLEST204tl)
   Cholesteryl Arachidonate, Cholesterol-Ester (20:4, Delta 5,8,11,14) [cytosol] ⇌ Cholesteryl Arachidonate, Cholesterol-Ester (20:4, Delta 5,8,11,14) [lysosome]

3236. Transport of Cholesteryl Docosahexanoate, Cholesterol-Ester (22:6, Delta 4, 7, 10, 13, 16, 19) (XOLEST226_HSte)
   Cholesteryl Docosahexanoate, Cholesterol-Ester (22:6, Delta 4,7,10,13,16,19) [extracellular] ⇌ Cholesteryl Docosahexanoate, Cholesterol-Ester (22:6, Delta 4,7,10,13,16,19) [cytosol]

3237. Intracellular Transport of Cholesteryl Docosahexanoate, Cholesterol-Ester (22:6, Delta 4, 7, 10, 13, 16, 19) (XOLEST226tl)
   Cholesteryl Docosahexanoate, Cholesterol-Ester (22:6, Delta 4,7,10,13,16,19) [cytosol] ⇌ Cholesteryl Docosahexanoate, Cholesterol-Ester (22:6, Delta 4,7,10,13,16,19) [lysosome]

3238. Transport of 1-Docosatetraenoyglycerophosphoethanolamine (22:4, Delta 7, 10, 13, 16) (PE224_HSte)
   1-Docosatetraenoyglycerophosphoethanolamine (22:4, Delta 7, 10, 13, 16) [extracellular] ⇌ 1-Docosatetraenoyglycerophosphoethanolamine (22:4, Delta 7, 10, 13, 16) [cytosol]

3239. Transport of Lysopc A C26:1 (Delta 5) (PCHOLN261_HSte)
   Lysopc A C26:1 (Delta 5) [extracellular] ⇌ Lysopc A C26:1 (Delta 5) [cytosol]

3240. Transport of Lysopc A C28:1 (Delta 5) (PCHOLN281_HSte)
   Lysopc A C28:1 (Delta 5) [extracellular] ⇌ Lysopc A C28:1 (Delta 5) [cytosol]

3241. Transport of Lysopc A C28:0 (PCHOLN28_HSte)
   Lysopc A C28:0 [extracellular] ⇌ Lysopc A C28:0 [cytosol]

3242. Transport of 3-Hydroxy Butyryl Carnitine (3BCRNtr)
   3-Hydroxy Butyryl Carnitine [extracellular] ⇌ 3-Hydroxy Butyryl Carnitine [cytosol]

3243. Transport of 3-Hydroxydodecanoylcarnitine (3DDCRNtr)
   3-Hydroxydodecanoylcarnitine [extracellular] ⇌ 3-Hydroxydodecanoylcarnitine [cytosol]

3244. Transport of 3-Hydroxydecanoylcarnitine (3DECCRNtr)
   3-Hydroxydecanoylcarnitine [extracellular] ⇌ 3-Hydroxydecanoylcarnitine [cytosol]

3245. Transport of 3-Hydroxyhexadecenoylcarnitine (3HDECECRNtr)
   3-Hydroxyhexadecenoylcarnitine [extracellular] ⇌ 3-Hydroxyhexadecenoylcarnitine [cytosol]

3246. Transport of 3-Hydroxyhexadecanoylcarnitine (3HEXDCRNtr)
   3-Hydroxyhexadecanoylcarnitine [extracellular] ⇌ 3-Hydroxyhexadecanoylcarnitine [cytosol]

3247. Transport of 3-Hydroxy-Isovaleryl Carnitine (3IVCRNtr)
   3-Hydroxy-Isovaleryl Carnitine [extracellular] ⇌ 3-Hydroxy-Isovaleryl Carnitine [cytosol]

3248. Transport of 3-Hydroxyoctadecadienoylcarnitine (3OCTDEC2CRNtr)
   3-Hydroxyoctadecadienoylcarnitine [extracellular] ⇌ 3-Hydroxyoctadecadienoylcarnitine [cytosol]

3249. Transport of 3-Hydroxyoctadecanoyl Carnitine (3OCTDECCRNtr)
   3-Hydroxyoctadecanoyl Carnitine [extracellular] ⇌ 3-Hydroxyoctadecanoyl Carnitine [cytosol]

3250. Transport of 3-Hydroxy-Octadecenoyl Carnitine (3OCTDECE1CRNtr)
   3-Hydroxy-Octadecenoyl Carnitine [extracellular] ⇌ 3-Hydroxy-Octadecenoyl Carnitine [cytosol]

3251. Transport of 3-Hydroxy-Tetradecanoyl Carnitine (3TDCRNtr)
   3-Hydroxy-Tetradecanoyl Carnitine [extracellular] ⇌ 3-Hydroxy-Tetradecanoyl Carnitine [cytosol]

3252. Transport of 3-Hydroxy Tetradecenoyl-7-Carnitine (3TETD7ECOACRNtr)
   3-Hydroxy Tetradecenoyl-7-Carnitine [extracellular] ⇌ 3-Hydroxy Tetradecenoyl-7-Carnitine [cytosol]

3253. Transport of 3-Hydroxy Trans7, 10-Hexadecadienoyl Carnitine (3THEXDDCOACRNtr)
   3-Hydroxy Trans7,10-Hexadecadienoyl Carnitine [extracellular] ⇌ 3-Hydroxy Trans7,10-Hexadecadienoyl Carnitine [cytosol]

3254. Transport of 3-Hydroxy Trans5, 8Tetradecadienoyl Carnitine (3TTETDDCOACRNtr)
   3-Hydroxy Trans5,8Tetradecadienoyl Carnitine [extracellular] ⇌ 3-Hydroxy Trans5,8Tetradecadienoyl Carnitine [cytosol]

3255. Transport of Decenoyl Carnitine (C101CRNtr)
   Decenoyl Carnitine [extracellular] ⇌ Decenoyl Carnitine [cytosol]

3256. Transport of Decanoyl Carnitine (C10CRNtr)
   Decanoyl Carnitine [extracellular] ⇌ Decanoyl Carnitine [cytosol]

3257. Transport of Sebacoyl Carnitine (C10DCtr)
   Sebacoyl Carnitine [extracellular] ⇌ Sebacoyl Carnitine [cytosol]

3258. Transport of Dodecanedioyl Carnitine (C12DCtr)
   Dodecanedioyl Carnitine [extracellular] ⇌ Dodecanedioyl Carnitine [cytosol]

3259. Transport of Hexadecanedioic Acid Mono-L-Carnitine Ester (C16DCtr)
   Hexadecanedioic Acid Mono-L-Carnitine Ester [extracellular] ⇌ Hexadecanedioic Acid Mono-L-Carnitine Ester [cytosol]

3260. Transport of Malonyl Carnitine (C3DCtr)
   Malonyl Carnitine [extracellular] ⇌ Malonyl Carnitine [cytosol]

3261. Transport of Succinyl Carnitine (C4DCtr)
   Succinyl Carnitine [extracellular] ⇌ Succinyl Carnitine [cytosol]

3262. Transport of Tiglyl Carnitine (C51CRNtr)
   Tiglyl Carnitine [extracellular] ⇌ Tiglyl Carnitine [cytosol]

3263. Transport of Glutaryl Carnitine (C5DCtr)
   Glutaryl Carnitine [extracellular] ⇌ Glutaryl Carnitine [cytosol]

3264. Transport of Adipoyl Carnitine (C6DCtr)
   Adipoyl Carnitine [extracellular] ⇌ Adipoyl Carnitine [cytosol]

3265. Transport of Octenoyl Carnitine (C81CRNtr)
   Octenoyl Carnitine [extracellular] ⇌ Octenoyl Carnitine [cytosol]

3266. Transport of Octanoyl Carnitine (C8CRNtr)
   L-octanoylcarnitine [extracellular] ⇌ L-octanoylcarnitine [cytosol]

3267. Transport of Suberyl Carnitine (C8DCtr)
   Suberyl Carnitine [extracellular] ⇌ Suberyl Carnitine [cytosol]

3268. Transport of Lauroyl Carnitine (DDECCRNtr)
   Lauroyl Carnitine [extracellular] ⇌ Lauroyl Carnitine [cytosol]

3269. Transport of Dodecenoyl Carnitine (DDECE1CRNtr)
   Dodecenoyl Carnitine [extracellular] ⇌ Dodecenoyl Carnitine [cytosol]

3270. Transport of Decadienoyl Carnitine (DECDICRNtr)
   Decadienoyl Carnitine [extracellular] ⇌ Decadienoyl Carnitine [cytosol]

3271. Transport of Isovaleryl Carnitine (IVCRNtr)
   Isovaleryl Carnitine [extracellular] ⇌ Isovaleryl Carnitine [cytosol]

3272. Transport of Tetradecadienoyl Carnitine (TETDEC2CRntr)
   Tetradecadienoyl Carnitine [extracellular] ⇌ Tetradecadienoyl Carnitine [cytosol]

3273. Transport of Tetradecenoyl Carnitine (TETDECE1CRNtr)
   Tetradecenoyl Carnitine [extracellular] ⇌ Tetradecenoyl Carnitine [cytosol]

3274. Intracellular Transport for Benzoyl-Glycine (BGLYtm)
   hippurate [mitochondria] ⇌ hippurate [cytosol]

3275. Transport of Hippurate (Benzoylglycine), Extracellular (BGLYte)
   hippurate [cytosol] ⇌ hippurate [extracellular]

3276. Transport of Phenylacetylglycine, Mitochondrial (PHEACGLYtm)
   phenylacetylglycine [mitochondria] ⇌ phenylacetylglycine [cytosol]

3277. Transport of phenylacetylglycine (HMR_8798)
   phenylacetylglycine [cytosol] ⇌ phenylacetylglycine [extracellular]
   Evidence: PMID 19072164

3278. Transport of Hexanoate (N-C6:0), Mitochondrial (HXAt1)
   Hexanoate (N-C6:0) [mitochondria] ⇌ Hexanoate (N-C6:0) [cytosol]

3279. Transport of Hexanoate (N-C6:0), Peroxisome (HXAt2)
   Hexanoate (N-C6:0) [peroxisome] ⇌ Hexanoate (N-C6:0) [cytosol]

3280. Transport of Hexanoate (N-C6:0), Extracellular (HXAt3)
   Hexanoate (N-C6:0) [cytosol] ⇌ Hexanoate (N-C6:0) [extracellular]

3281. Transport of Homocystine (LHCYSTINt)
   L-Homocystine [cytosol] ⇌ L-Homocystine [extracellular]

3282. Transport of Phosphatidate, Mitochondrial (PA_HStm), EC 3.2.1.18
   phosphatidate-LD-TAG pool [cytosol] ⇌ phosphatidate-LD-TAG pool [mitochondria]
   Evidence: PMID 22041191

3283. 3-Methoxytyramine Secretion via Secretory Vesicle (ATP Driven) (3MOXTYRESSte)
   3 3-methoxytyramine [cytosol] + 2 ATP [cytosol] + 2 H2O [cytosol] → 2 ADP [cytosol] + 2 H+ [cytosol] + 2 Pi [cytosol] + 3 3-methoxytyramine [extracellular]
   Evidence: PMID 21749716

3284. Homocysteine Transport, Extracellular (HCYSte)
   homocysteine [extracellular] ⇌ homocysteine [cytosol]
   Evidence: PMID 21749716

3285. Proton Diffusion (The)
   H+ [extracellular] ⇌ H+ [cytosol]
   Evidence: PMID 21749716

3286. Core4 (Mucin O-Glycan) Export (CORE4t)
   core 4 [Golgi apparatus] → core 4 [extracellular]
   Evidence: PMID 25901891

3287. Core5 (Mucin O-Glycan) Export (CORE5t)
   core 5 [Golgi apparatus] → core 5 [extracellular]
   Evidence: PMID 25901891

3288. Core7 (Mucin O-Glycan) Export (CORE7t)
   core 7 [Golgi apparatus] → core 7 [extracellular]
   Evidence: PMID 25901891

3289. Core8 (Mucin O-Glycan) Export (CORE8t)
   core 8 [Golgi apparatus] → core 8 [extracellular]
   Evidence: PMID 25901891

3290. Dst_Antigen (Mucin O-Glycan) Export (DST_ANTIGENt)
   disialyl-T antigen [Golgi apparatus] → disialyl-T antigen [extracellular]
   Evidence: PMID 25901891

3291. Galactosamine Import (GALAMtr)
   D-Galactosamine [extracellular] ⇌ D-Galactosamine [cytosol]
   Evidence: PMID 25901891

3292. Menaquinone Secretion/ Uptake (Menaquinone 10) (MK10t)
   Menaquinone-10 [cytosol] ⇌ Menaquinone-10 [extracellular]
   Evidence: PMID 25901891

3293. Menaquinone Secretion/ Uptake (Menaquinone 11) (MK11t)
   Menaquinone-11 [cytosol] ⇌ Menaquinone-11 [extracellular]
   Evidence: PMID 25901891

3294. Menaquinone Secretion/ Uptake (Menaquinone 7) (MK7t)
   Menaquinone-7 [cytosol] ⇌ Menaquinone-7 [extracellular]
   Evidence: PMID 25901891

3295. Menaquinone Secretion/ Uptake (Menaquinone 9) (MK9t)
   Menaquinone-9 [cytosol] ⇌ Menaquinone-9 [extracellular]
   Evidence: PMID 25901891

3296. De-Fuc Form of Pa6 (W/O Peptide Linkage) Transport, Lysosome to Extracellular (S2L2N2M2Mt)
   de-Fuc form of PA6 (wo peptide linkage) [extracellular] ⇌ de-Fuc form of PA6 (wo peptide linkage) [cytosol]
   Evidence: PMID 25901891

3297. Stn_Antigen (Mucin O-Glycan) Export (STN_ANTIGENt)
   sialyl-Tn antigen [Golgi apparatus] → sialyl-Tn antigen [extracellular]
   Evidence: PMID 25901891

3298. Lipoamide Transport (LPAMt), EC 3.1.1.23
   H+ [extracellular] + lipoamide [extracellular] ⇌ H+ [cytosol] + lipoamide [cytosol]
   Evidence: PMID 17536819

3299. Transport of Lipoamide, Mitochondrial (LPAMtm)
   lipoamide [cytosol] + H+ [inner mitochondria] → H+ [mitochondria] + lipoamide [mitochondria]

3300. Transport of F1Alpha, Lysosomal (F1Ate), EC 6.2.1.2
   F1alpha [extracellular] ⇌ F1alpha [lysosome]

3301. HMR_8259
   F1alpha [Golgi apparatus] ⇌ F1alpha [lysosome]

3302. Transport of F1Alpha, Golgi Apparatus (F1Ate2)
   F1alpha [extracellular] ⇌ F1alpha [Golgi apparatus]

3303. Transport of gncore  1, Golgi Apparatus (GNCORE1t)
   glcnac-alpha-1,4-core 1 [Golgi apparatus] ⇌ glcnac-alpha-1,4-core 1 [cytosol]

3304. Extracellular Transport of gncore  1 (GNCORE1te)
   glcnac-alpha-1,4-core 1 [cytosol] ⇌ glcnac-alpha-1,4-core 1 [extracellular]

3305. Transport of 3-(4-Hydroxyphenyl)Lactate, Mitochondrial (34HPLtm)
   4-hydroxyphenyllactate [cytosol] + H+ [cytosol] ⇌ H+ [mitochondria] + 4-hydroxyphenyllactate [mitochondria]

3306. Transport of 3-Hydroxy-Isobutyrate, Mitochondrial (3HMPtm)
   3-hydroxyisobutyrate [mitochondria] → 3-hydroxyisobutyrate [cytosol]

3307. Transport of 3-Hydroxy-2-Methylpropanoate, Diffusion (3HMPtd), EC 3.1.1.4
   3-hydroxyisobutyrate [cytosol] ⇌ 3-hydroxyisobutyrate [extracellular]

3308. Transport of 3-Hydroxypropionate, Mitochondrial (3HPPtm)
   hydracrylate [cytosol] ⇌ hydracrylate [mitochondria]

3309. Transport of N-Acetyl-L-Glutamate, Mitochondrial (ACGLUtm), EC 6.2.1.2
   N-acetyl-L-glutamate [cytosol] ⇌ N-acetyl-L-glutamate [mitochondria]

3310. Transport of Phosphatidyl Glycerol Phosphate, Mitochondrial (PGP_hs_tm), EC 6.2.1.2
   PGP-CL pool [mitochondria] ⇌ PGP-CL pool [cytosol]

3311. Transport of O-Methylhippurate, Extracellular (CE2934t)
   O-methylhippurate [cytosol] ⇌ O-methylhippurate [extracellular]
   Evidence: PMID 4436409

3312. Transport of 5Alpha-Cholest-7-En-3Beta-Ol, Endoplasmatic Reticulum (LTHSTRLtr)
   lathosterol [cytosol] ⇌ lathosterol [endoplasmic reticulum]

3313. Transport of Phosphatidylglycerol, Endoplasmatic Reticulum (PGLYCtm)
   PG-CL pool [mitochondria] ⇌ PG-CL pool [cytosol]

3314. Phosphatidylglycerol Transport (PGLYCt), EC 3.1.3.18
   PG-CL pool [extracellular] ⇌ PG-CL pool [cytosol]
   Evidence: PMID 2164460, 6290284

3315. Phosphatidylglycerol Transport by ABCa3 (PGLYCABCte)
   ATP [cytosol] + H2O [cytosol] + PG-CL pool [cytosol] → ADP [cytosol] + H+ [cytosol] + Pi [cytosol] + PG-CL pool [extracellular]
   Genes: ABCA3 or LOC100917056

3316. Transport of Phosphorylase-Limit Dextrin (DXTRNt)
   glycogenin G4G4 [cytosol] ⇌ glycogenin G4G4 [extracellular]

3317. Transport of 3Alpha, 7Alpha-Dihydroxy-5Beta-Cholestanate, Active Transport (DHCHOLESTANATEATP)
   3alpha,7alpha-dihydroxy-5beta-cholestanate [cytosol] + ATP [cytosol] + H2O [cytosol] → ADP [cytosol] + H+ [cytosol] + Pi [cytosol] + 3alpha,7alpha-dihydroxy-5beta-cholestanate [extracellular]
   Genes: ABCC11 or ABCB11
   Evidence: PMID 19498215

3318. Transport of 3Alpha, 7Alpha-Dihydroxy-5Beta-Cholestanate, Sodium Symport (DHCHOLESTANATEt)
   3alpha,7alpha-dihydroxy-5beta-cholestanate [cytosol] + Na+ [cytosol] ⇌ Na+ [extracellular] + 3alpha,7alpha-dihydroxy-5beta-cholestanate [extracellular]
   Genes: SLC10A1
   Evidence: PMID 19498215

3319. Transport of 3Alpha, 7Alpha, 12Alpha-Trihydroxy-5Beta-Cholestanoate, Active Transport (THCHOLSTOICATP)
   3alpha,7alpha,12alpha-trihydroxy-5beta-cholestanate [cytosol] + ATP [cytosol] + H2O [cytosol] → ADP [cytosol] + H+ [cytosol] + Pi [cytosol] + 3alpha,7alpha,12alpha-trihydroxy-5beta-cholestanate [extracellular]
   Genes: ABCC11 or ABCB11
   Evidence: PMID 19498215

3320. Transport of 3Alpha, 7Alpha, 12Alpha-Trihydroxy-5Beta-Cholestanoate, Sodium Symport (THCHOLSTOICt)
   3alpha,7alpha,12alpha-trihydroxy-5beta-cholestanate [cytosol] + Na+ [cytosol] ⇌ Na+ [extracellular] + 3alpha,7alpha,12alpha-trihydroxy-5beta-cholestanate [extracellular]
   Genes: SLC10A1
   Evidence: PMID 19498215

3321. Transport of 5Beta-Cholestane-3Alpha, 7Alpha, 26-Triol, Active Transport (XOL7AH3ATP)
   5beta-cholestane-3alpha,7alpha,26-triol [cytosol] + ATP [cytosol] + H2O [cytosol] → ADP [cytosol] + H+ [cytosol] + Pi [cytosol] + 5beta-cholestane-3alpha,7alpha,26-triol [extracellular]
   Genes: ABCC11 or ABCB11
   Evidence: PMID 19498215

3322. Transport of 5Beta-Cholestane-3Alpha, 7Alpha, 26-Triol, Sodium Symport (XOL7AH3t)
   5beta-cholestane-3alpha,7alpha,26-triol [cytosol] + Na+ [cytosol] ⇌ Na+ [extracellular] + 5beta-cholestane-3alpha,7alpha,26-triol [extracellular]
   Genes: SLC10A1
   Evidence: PMID 19498215

3323. Transport of 7-Ketolithocholate, Active Transport (7KILTCHOLATP)
   ATP [cytosol] + H2O [cytosol] + 7-Ketolithocholate [cytosol] → ADP [cytosol] + H+ [cytosol] + Pi [cytosol] + 7-Ketolithocholate [extracellular]
   Genes: ABCC11 or ABCB11
   Evidence: PMID 19498215

3324. Transport of 7-Ketolithocholate, Sodium Symport (7KILTCHOLt)
   Na+ [cytosol] + 7-Ketolithocholate [cytosol] ⇌ Na+ [extracellular] + 7-Ketolithocholate [extracellular]
   Genes: SLC10A1
   Evidence: PMID 19498215

3325. Transport of Glycylleucine by the Apical Pept1 Amino Acid Transporters (GLYLEUPEPT1tc)
   H+ [extracellular] + Glycylleucine [extracellular] → H+ [cytosol] + Glycylleucine [cytosol]
   Genes: SLC15A1
   Evidence: PMID 7858848, 14965252, 14977407, 10330047

3326. Menaquinone Secretion/ Uptake (Menaquinone 8) (MK8t)
   Menaquinone-8 [cytosol] ⇌ Menaquinone-8 [extracellular]
   Evidence: PMID 25901891

3327. Transport of Phenylpyruvate via Proton Symport (PHPYRte)
   H+ [extracellular] + phenylpyruvate [extracellular] ⇌ H+ [cytosol] + phenylpyruvate [cytosol]
   Genes: SLC16A7 or SLC16A1
   Evidence: PMID 4418160

3328. Transport of Phenylpyruvate via Proton Symport, Mitochondrial (PHPYRtm)
   H+ [mitochondria] + phenylpyruvate [mitochondria] ⇌ H+ [cytosol] + phenylpyruvate [cytosol]
   Genes: MPC1 and MPC2
   Evidence: PMID 22883228, 25748677

3329. Transport of 3-Methoxy-4-Hydroxymandelate, Mitochondrial (3MOX4HOXMtm)
   vanillylmandelate [mitochondria] → vanillylmandelate [cytosol]
   Evidence: PMID 15317907

3330. Transport 3-Methoxy-4-Hydroxymandelate, Extracellular (3MOX4HOXMte)
   vanillylmandelate [cytosol] → vanillylmandelate [extracellular]
   Evidence: PMID 15317907

3331. Transport of Glyoxylate, Extracellular (GLXte)
   glyoxalate [cytosol] → glyoxalate [extracellular]
   Evidence: PMID 17055076, 23966945

3332. 2-Methylbutyrylglycine Transport, Mitochondrial (CE4970tm)
   2-methylbutyrylglycine [mitochondria] → 2-methylbutyrylglycine [cytosol]

3333. 3-Methyl-Crotonyl-Glycine Transport, Mitochondrial (CE2026tm)
   3-methylcrotonoylglycine [mitochondria] → 3-methylcrotonoylglycine [cytosol]

3334. Isovalerylglycine Transport, Mitochondrial (CE4968tm)
   isovalerylglycine [mitochondria] → isovalerylglycine [cytosol]

3335. Transport of N-Acetyl-Tyrosine into Cytosol (ACTYRtc)
   N-Acetyl-Tyrosine [mitochondria] → N-Acetyl-Tyrosine [cytosol]
   Evidence: PMID 7705801, 2507878, 11005799

3336. Secretion of N-Acetyl-Tyrosine (ACTYRte)
   N-Acetyl-Tyrosine [cytosol] → N-Acetyl-Tyrosine [extracellular]
   Evidence: PMID 7705801, 2507878, 11005799

3337. Transport of Succinylacetone (SUCACETOte)
   Succinylacetone [cytosol] → Succinylacetone [extracellular]

3338. Transport of Acetyl-Vanilalanine (NACVANALAtm)
   N-Acetylvanilalanine [mitochondria] → N-Acetylvanilalanine [cytosol]

3339. Secretion of Acetyl-Vanilalanine (NACVANALAte)
   N-Acetylvanilalanine [cytosol] → N-Acetylvanilalanine [extracellular]

3340. Secretion of Vanil-Lactate (VANILLACte)
   Vanil-Lactate [cytosol] → Vanil-Lactate [extracellular]

3341. Transport of 2-Hydroxy-3-Methyl-Valerate (2H3MVte)
   2-Hydroxy-3-Methyl-Valerate [cytosol] ⇌ 2-Hydroxy-3-Methyl-Valerate [extracellular]

3342. Transport of 2-Hydroxy-Isovalerate (2HIVte)
   2-Hydroxy-Isovalerate [cytosol] ⇌ 2-Hydroxy-Isovalerate [extracellular]

3343. Transport of 2-Methyl-3-Hydroxy-Butyrate, Mitochondrial (2M3HBUtm)
   2-Methyl-3-Hydroxy-Butyrate [mitochondria] → 2-Methyl-3-Hydroxy-Butyrate [cytosol]

3344. Transport of 2-Methyl-3-Hydroxy-Butyrate, Extracellular (2M3HBUte)
   2-Methyl-3-Hydroxy-Butyrate [cytosol] → 2-Methyl-3-Hydroxy-Butyrate [extracellular]

3345. Transport of 2-Methyl-3-Oxo-Valerate, Mitochondrial (2M3OVACtm)
   2-Methyl-3-Oxo-Valerate [mitochondria] → 2-Methyl-3-Oxo-Valerate [cytosol]

3346. Transport of 2-Methyl-3-Hydroxy-Valerate (2M3HVACte)
   2-Methyl-3-Hydroxy-Valerate [cytosol] → 2-Methyl-3-Hydroxy-Valerate [extracellular]

3347. Transport of 3-Hydroxy-3-Methyl-Glutarate (3H3MGLTte)
   3-Hydroxy-3-Methyl-Glutarate [cytosol] → 3-Hydroxy-3-Methyl-Glutarate [extracellular]

3348. Transport of 3-Methyl-Glutaconate, Mitochondrial (3MGLUTACtm)
   3-Methyl-Glutaconate [mitochondria] → 3-Methyl-Glutaconate [cytosol]

3349. Transport of 3-Methyl-Glutaconate, Extracellular (3MGLUTACte)
   3-Methyl-Glutaconate [cytosol] → 3-Methyl-Glutaconate [extracellular]

3350. Transport of 3-Methyl-Glutarate (3MGLUTRte)
   3-Methyl-Glutarate [cytosol] → 3-Methyl-Glutarate [extracellular]

3351. Transport of Propionyl-Glycine, Mitochondrial (PPIOGLYtm)
   Propionyl-Glycine [mitochondria] → Propionyl-Glycine [cytosol]

3352. Transport of Propionyl-Glycine, Extracellular (PPIOGLYte)
   Propionyl-Glycine [cytosol] → Propionyl-Glycine [extracellular]

3353. Transport of Mevalonate-Lactone (MVLACte)
   Mevalonate-Lactone [cytosol] → Mevalonate-Lactone [extracellular]
   Evidence: PMID 11522061

3354. Transport of Tiglylglycine, Mitochondrial (TIGGLYtm)
   Tiglyl Glycine [mitochondria] → Tiglyl Glycine [cytosol]

3355. Transport of Tiglylglycine, Extracellular (TIGGLYte)
   Tiglyl Glycine [cytosol] → Tiglyl Glycine [extracellular]

3356. Transport of 3-Hydroxy-Glutarate, Mitochondrial (3OHGLUTACtm)
   3-Hydroxy-Glutarate [mitochondria] → 3-Hydroxy-Glutarate [cytosol]
   Evidence: PMID 16573641, 18348873, 16111821

3357. Transport of 3-Hydroxy-Glutarate, Extracellular (3OHGLUTACte)
   3-Hydroxy-Glutarate [cytosol] → 3-Hydroxy-Glutarate [extracellular]
   Evidence: PMID 16573641, 18348873, 16111821

3358. Transport of Glutaconate, Mitochondrial (GLUTCONtm)
   Glutaconate [mitochondria] → Glutaconate [cytosol]
   Evidence: PMID 15922108

3359. Transport of Glutaconate, Extracellular (GLUTCONte)
   Glutaconate [cytosol] → Glutaconate [extracellular]
   Evidence: PMID 15922108

3360. Transport of 3-Hydroxy-Isovalerate, Mitochondrial (3HIVActm)
   3-Hydroxyisovaleric Acid [mitochondria] → 3-Hydroxyisovaleric Acid [cytosol]
   Evidence: PMID 4684367, 7116632

3361. Transport of 3-Hydroxy-Isovalerate, Extracellular (3HIVActe)
   3-Hydroxyisovaleric Acid [cytosol] → 3-Hydroxyisovaleric Acid [extracellular]
   Evidence: PMID 4684367, 7116632

3362. Transport of 3-Hydroxy-Adipate, Peroxisomal (3HADPACtxc)
   3-Hydroxy-Adipate [peroxisome] → 3-Hydroxy-Adipate [cytosol]
   Evidence: PMID 2739576

3363. Transport of 3-Hydroxy-Adipate, Extracellular (3HADPACte)
   3-Hydroxy-Adipate [cytosol] → 3-Hydroxy-Adipate [extracellular]
   Evidence: PMID 2739576

3364. Transportof 3-Hydroxy-Sebacic Acid, Peroxisomal (3OHSEBACtxc)
   3-Hydroxy-Sebacic Acid [peroxisome] → 3-Hydroxy-Sebacic Acid [cytosol]
   Evidence: PMID 8295400, 14708889, 1444166

3365. Transport of 3-Hydroxy-Sebacic Acid, Extracellular (3OHSEBACte), EC 2.3.1.1
   3-Hydroxy-Sebacic Acid [cytosol] → 3-Hydroxy-Sebacic Acid [extracellular]
   Evidence: PMID 8295400, 14708889, 1444166

3366. Transport of 3-Hydoxy-Suberic Acid, Peroxisomal (3OHSUBACtxc)
   3-Hydoxy-Suberic Acid [peroxisome] → 3-Hydoxy-Suberic Acid [cytosol]
   Evidence: PMID 2001377

3367. Transport of 3-Hydoxy-Suberic Acid, Extracellular (3OHSUBACte)
   3-Hydoxy-Suberic Acid [cytosol] → 3-Hydoxy-Suberic Acid [extracellular]
   Evidence: PMID 2001377

3368. Transport of 5-Hydroxy-Hexanoate, Extracellular (5OHHEXAte), EC 2.6.1.2
   5-Hydroxyhexanoic Acid [cytosol] → 5-Hydroxyhexanoic Acid [extracellular]
   Evidence: PMID 8371066

3369. Transport of 7-Hydroxy-Octanoate, Extracellular (7OHOCTAte)
   7-Hydroxy-Octanoate [cytosol] → 7-Hydroxy-Octanoate [extracellular]
   Evidence: PMID 8799296, 2094705

3370. Transport of Ethylmalonic Acid (ETHMALACte)
   Ethylmalonic Acid [cytosol] → Ethylmalonic Acid [extracellular]
   Evidence: PMID 500826, 8283379, 22133302, 8725270

3371. Transport of Hexanoyl-Glycine (HEXGLYte)
   Hexanoyl-Glycine [cytosol] → Hexanoyl-Glycine [extracellular]
   Evidence: PMID 500826, 8283379, 22133302, 8725270

3372. Transport of Methyl-Succinate (METHSUCCte)
   Methyl-Succinate [cytosol] → Methyl-Succinate [extracellular]
   Evidence: PMID 8799296, 2094705

3373. Transport of Suberyl-Glycine (SUBGLYte)
   Suberyl-Glycine [cytosol] → Suberyl-Glycine [extracellular]
   Evidence: PMID 2775902, 947635

3374. Transport of 4-Hydroxy-Butyrate, Mitochondrial (4OHBUTtmc)
   4-Hydroxy-Butyrate [mitochondria] → 4-Hydroxy-Butyrate [cytosol]
   Evidence: PMID 9553943, 3126356

3375. Transport of 4-Hydroxy-Butyrate, Extracellular (4OHBUTtce)
   4-Hydroxy-Butyrate [cytosol] → 4-Hydroxy-Butyrate [extracellular]
   Evidence: PMID 9553943, 3126356

3376. 1-Alkyl 2-Acylglycerol 3-Phosphocholine Transport (AK2LGCHOLABCt), EC 3.6.3.44, 3.6.3.1
   1-alkyl-2-lysoglycerol-3-phosphocholine [cytosol] + ATP [cytosol] + H2O [cytosol] → 1-alkyl-2-lysoglycerol-3-phosphocholine [extracellular] + ADP [cytosol] + H+ [cytosol] + Pi [cytosol]
   Genes: ATP10A or ABCA1 or ATP8B2 or LOC100914588 or ATP8B1
   Evidence: PMID 9070263, 11355874, 25947375